Aminoacyl-tRNA synthetases in Euhalothece natronophila Z-M001

Genome GCF_007904085.1 (Cyanobacteriota); 23 of 26 orthologous groups present.

- AlaS, Alanyl-tRNA synthetase (COG0013; EC 6.1.1.7): FRE64_RS05105 (WP_146294961.1, 877 aa)
  tRNA(Ala) + L-alanine + ATP = L-alanyl-tRNA(Ala) + AMP + diphosphate
- AsnS, Aspartyl/asparaginyl-tRNA synthetase (COG0017; EC 6.1.1.22): FRE64_RS01405 (WP_146294326.1, 462 aa)
  tRNA(Asn) + L-asparagine + ATP = L-asparaginyl-tRNA(Asn) + AMP + diphosphate + H(+)
- ArgS, Arginyl-tRNA synthetase (COG0018; EC 6.1.1.19): FRE64_RS02460 (WP_146294512.1, 584 aa)
  tRNA(Arg) + L-arginine + ATP = L-arginyl-tRNA(Arg) + AMP + diphosphate
- AspS, Aspartyl-tRNA synthetase (COG0173; EC 6.1.1.12): FRE64_RS09135 (WP_146295758.1, 597 aa)
  tRNA(Asp) + L-aspartate + ATP = L-aspartyl-tRNA(Asp) + AMP + diphosphate
- CysS, Cysteinyl-tRNA synthetase (COG0215; EC 6.1.1.16): FRE64_RS03515 (WP_146294692.1, 484 aa)
  tRNA(Cys) + L-cysteine + ATP = L-cysteinyl-tRNA(Cys) + AMP + diphosphate
- GatA, Asp-tRNAAsn/Glu-tRNAGln amidotransferase A subunit or related amidase (COG0154; EC 6.3.5.7): FRE64_RS16245 (WP_146297188.1, 460 aa), FRE64_RS16385 (WP_146297216.1, 486 aa)
  L-glutamyl-tRNA(Gln) + L-glutamine + ATP + H2O = L-glutaminyl-tRNA(Gln) + L-glutamate + ADP + phosphate + H(+)
- GatB, Asp-tRNAAsn/Glu-tRNAGln amidotransferase B subunit (COG0064): FRE64_RS06035 (WP_146295125.1, 495 aa)
- GatC, Asp-tRNAAsn/Glu-tRNAGln amidotransferase C subunit (COG0721): FRE64_RS15670 (WP_146297086.1, 97 aa)
- GlyS, Glycyl-tRNA synthetase beta subunit (COG0751; EC 6.1.1.14): FRE64_RS06495 (WP_146295209.1, 716 aa)
  tRNA(Gly) + glycine + ATP = glycyl-tRNA(Gly) + AMP + diphosphate
- GlyQ, Glycyl-tRNA synthetase alpha subunit (COG0752; EC 6.1.1.14): FRE64_RS05475 (WP_146295026.1, 292 aa)
  tRNA(Gly) + glycine + ATP = glycyl-tRNA(Gly) + AMP + diphosphate
- HisS, Histidyl-tRNA synthetase (COG0124; EC 6.1.1.21): FRE64_RS03950 (WP_146294766.1, 427 aa)
  tRNA(His) + L-histidine + ATP = L-histidyl-tRNA(His) + AMP + diphosphate + H(+)
- IleS, Isoleucyl-tRNA synthetase (COG0060; EC 6.1.1.5): FRE64_RS01695 (WP_146294377.1, 968 aa)
  tRNA(Ile) + L-isoleucine + ATP = L-isoleucyl-tRNA(Ile) + AMP + diphosphate
- LeuS, Leucyl-tRNA synthetase (COG0495; EC 6.1.1.4): FRE64_RS06635 (WP_146295234.1, 852 aa)
  tRNA(Leu) + L-leucine + ATP = L-leucyl-tRNA(Leu) + AMP + diphosphate
- LysU, Lysyl-tRNA synthetase (class II) (COG1190; EC 6.1.1.6): FRE64_RS01180 (WP_146294287.1, 517 aa)
  tRNA(Lys) + L-lysine + ATP = L-lysyl-tRNA(Lys) + AMP + diphosphate
- MetG, Methionyl-tRNA synthetase (COG0143; EC 6.1.1.10): FRE64_RS13155 (WP_146296644.1, 534 aa)
  tRNA(Met) + L-methionine + ATP = L-methionyl-tRNA(Met) + AMP + diphosphate
- PheS, Phenylalanyl-tRNA synthetase alpha subunit (COG0016; EC 6.1.1.20): FRE64_RS13495 (WP_146296707.1, 334 aa)
  tRNA(Phe) + L-phenylalanine + ATP = L-phenylalanyl-tRNA(Phe) + AMP + diphosphate + H(+)
- PheT, Phenylalanyl-tRNA synthetase beta subunit (COG0072; EC 6.1.1.20): FRE64_RS02650 (WP_146294546.1, 811 aa)
  tRNA(Phe) + L-phenylalanine + ATP = L-phenylalanyl-tRNA(Phe) + AMP + diphosphate + H(+)
- ProS, Prolyl-tRNA synthetase (COG0442; EC 6.1.1.15): FRE64_RS01795 (WP_146297244.1, 598 aa)
  tRNA(Pro) + L-proline + ATP = L-prolyl-tRNA(Pro) + AMP + diphosphate
- SerS, Seryl-tRNA synthetase (COG0172; EC 6.1.1.11): FRE64_RS00235 (WP_146294119.1, 428 aa)
  (1) tRNA(Ser) + L-serine + ATP = L-seryl-tRNA(Ser) + AMP + diphosphate + H(+). (2) tRNA(Sec) + L-serine + ATP = L-seryl-tRNA(Sec) + AMP + diphosphate + H(+)
- TrpS, Tryptophanyl-tRNA synthetase (COG0180; EC 6.1.1.2): FRE64_RS12475 (WP_146296541.1, 335 aa)
  tRNA(Trp) + L-tryptophan + ATP = L-tryptophyl-tRNA(Trp) + AMP + diphosphate + H(+)
- TyrS, Tyrosyl-tRNA synthetase (COG0162; EC 6.1.1.1): FRE64_RS06020 (WP_146295122.1, 402 aa)
  tRNA(Tyr) + L-tyrosine + ATP = L-tyrosyl-tRNA(Tyr) + AMP + diphosphate + H(+)
- ThrS, Threonyl-tRNA synthetase (COG0441; EC 6.1.1.3): FRE64_RS09810 (WP_146295900.1, 609 aa)
  tRNA(Thr) + L-threonine + ATP = L-threonyl-tRNA(Thr) + AMP + diphosphate + H(+)
- ValS, Valyl-tRNA synthetase (COG0525; EC 6.1.1.9): FRE64_RS05370 (WP_146295007.1, 1029 aa)
  tRNA(Val) + L-valine + ATP = L-valyl-tRNA(Val) + AMP + diphosphate
Not found in this genome: GRS1 (COG0423), LysS (COG1384), SepRS (COG2024)
